Organism: Pichia membranifaciens NRRL Y-2026. Proteins placed by automatic annotation (unreviewed entries).

Sub-pathway: L-glutamate from 2-oxoglutarate and L-glutamine (NADP(+) route)
Step 1 of 1: glutamate synthase (NADPH) (EC 1.4.1.13); glutamate synthase (NADH) (EC 1.4.1.14). Genes: PICMEDRAFT_37696 (A0A1E3NDD0)
  2 L-glutamate + NADP(+) = L-glutamine + 2-oxoglutarate + NADPH + H(+) [RHEA:15501]
  2 L-glutamate + NAD(+) = L-glutamine + 2-oxoglutarate + NADH + H(+) [RHEA:13753]

Pathway: L-glutamate biosynthesis via GLT pathway (amino-acid biosynthesis) in Pichia membranifaciens NRRL Y-2026.
